Organism: Desulfosarcina widdelii. Proteins placed by automatic annotation (unreviewed entries).

Sub-pathway: protein N(6)-(lipoyl)lysine from octanoyl-[acyl-carrier-protein]
Step 1 of 2: lipoyl(octanoyl) transferase (EC 2.3.1.181). Genes: lipB (DSCW_46060, A0A5K7ZAJ6)
  octanoyl-[ACP] + L-lysyl-[protein] = N(6)-octanoyl-L-lysyl-[protein] + holo-[ACP] + H(+) [RHEA:17665]
Step 2 of 2: lipoyl synthase (EC 2.8.1.8). Genes: lipA (DSCW_46050, A0A5K7Z811)
  [[Fe-S] cluster scaffold protein carrying a second [4Fe-4S](2+) cluster] + N(6)-octanoyl-L-lysyl-[protein] + 2 oxidized [2Fe-2S]-[ferredoxin] + 2 S-adenosyl-L-methionine + 4 H(+) = [[Fe-S] cluster scaffold protein] + N(6)-[(R)-dihydrolipoyl]-L-lysyl-[protein] + 4 Fe(3+) + 2 hydrogen sulfide + 2 5'-deoxyadenosine + 2 L-methionine + 2 reduced [2Fe-2S]-[ferredoxin] [RHEA:16585]

Pathway: protein lipoylation via endogenous pathway (protein modification) in Desulfosarcina widdelii.
